MapMan bin: Phytohormone action > gibberellin > biosynthesis > ent-copalyl diphosphate synthase
Species: Trifolium pratense
Database: MapMan bin assignment (PLAZA 5.0)
Identifier: 11.6.1.1
Parent bin: Phytohormone action > gibberellin > biosynthesis

Genes assigned to this bin (1):
- TPR.G126
